Protein homeostasis > ubiquitin-proteasome system > membrane-associated protein degradation > ER-associated protein degradation (ERAD) > HRD1 E3 ubiquitin ligase complex
Triticum turgidum, MapMan bin assignment (PLAZA 5.0)

Identifier: 19.2.4.2.1
Parent bin: Protein homeostasis > ubiquitin-proteasome system > membrane-associated protein degradation > ER-associated protein degradation (ERAD)
Child terms with annotated genes: Protein homeostasis > ubiquitin-proteasome system > membrane-associated protein degradation > ER-associated protein degradation (ERAD) > HRD1 E3 ubiquitin ligase complex > E3 ubiquitin ligase component HRD1 (3); Protein homeostasis > ubiquitin-proteasome system > membrane-associated protein degradation > ER-associated protein degradation (ERAD) > HRD1 E3 ubiquitin ligase complex > E2 ubiquitin-conjugating component Ubc7/13/14 (4); Protein homeostasis > ubiquitin-proteasome system > membrane-associated protein degradation > ER-associated protein degradation (ERAD) > HRD1 E3 ubiquitin ligase complex > adaptor protein component HRD3 (2); Protein homeostasis > ubiquitin-proteasome system > membrane-associated protein degradation > ER-associated protein degradation (ERAD) > HRD1 E3 ubiquitin ligase complex > substrate recruitment component OS9 (2); Protein homeostasis > ubiquitin-proteasome system > membrane-associated protein degradation > ER-associated protein degradation (ERAD) > HRD1 E3 ubiquitin ligase complex > associated plant-specific component EBS7 (2); Protein homeostasis > ubiquitin-proteasome system > membrane-associated protein degradation > ER-associated protein degradation (ERAD) > HRD1 E3 ubiquitin ligase complex > associated plant-specific component PAWH (2)

Protein homeostasis > ubiquitin-proteasome system > membrane-associated protein degradation > ER-associated protein degradation (ERAD) > HRD1 E3 ubiquitin ligase complex > E3 ubiquitin ligase component HRD1 (3):
TRITD7Bv1G054030 TRITD3Av1G086080 TRITD7Av1G079170

Protein homeostasis > ubiquitin-proteasome system > membrane-associated protein degradation > ER-associated protein degradation (ERAD) > HRD1 E3 ubiquitin ligase complex > E2 ubiquitin-conjugating component Ubc7/13/14 (4):
TRITD1Av1G176510, TRITD1Bv1G162570, TRITD3Av1G216980, TRITD3Bv1G202170

Protein homeostasis > ubiquitin-proteasome system > membrane-associated protein degradation > ER-associated protein degradation (ERAD) > HRD1 E3 ubiquitin ligase complex > adaptor protein component HRD3 (2):
TRITD4Av1G037850, TRITD4Bv1G132650

Protein homeostasis > ubiquitin-proteasome system > membrane-associated protein degradation > ER-associated protein degradation (ERAD) > HRD1 E3 ubiquitin ligase complex > substrate recruitment component OS9 (2):
TRITD7Av1G266550, TRITD7Bv1G218950

Protein homeostasis > ubiquitin-proteasome system > membrane-associated protein degradation > ER-associated protein degradation (ERAD) > HRD1 E3 ubiquitin ligase complex > associated plant-specific component EBS7 (2):
TRITD5Av1G023100, TRITD5Bv1G027110

Protein homeostasis > ubiquitin-proteasome system > membrane-associated protein degradation > ER-associated protein degradation (ERAD) > HRD1 E3 ubiquitin ligase complex > associated plant-specific component PAWH (2):
TRITD5Bv1G198770, TRITD5Av1G203070
